Menaquinone biosynthesis in Methylophilus TWE2

Genome GCF_001183865.1 (Betaproteobacteria); 3 of 12 orthologous groups present.

- MenH, 2-succinyl-6-hydroxy-2,4-cyclohexadiene-1-carboxylate synthase (COG0596; EC 4.2.99.20): ACJ67_RS00120 (WP_049637379.1, 295 aa), ACJ67_RS01905 (WP_231587225.1, 330 aa), ACJ67_RS03055 (WP_049637823.1, 263 aa), ACJ67_RS04155 (WP_049637999.1, 249 aa), ACJ67_RS10430 (WP_049639018.1, 290 aa), ACJ67_RS11485 (WP_082164029.1, 302 aa), ACJ67_RS12720 (WP_049639389.1, 316 aa)
  5-enolpyruvoyl-6-hydroxy-2-succinyl-cyclohex-3-ene-1-carboxylate = (1R,6R)-6-hydroxy-2-succinyl-cyclohexa-2,4-diene-1-carboxylate + pyruvate
- MenE/FadK, O-succinylbenzoic acid-CoA ligase (COG0318; EC 6.2.1.26): ACJ67_RS00430 (WP_049637428.1, 710 aa)
  2-succinylbenzoate + ATP + CoA = 2-succinylbenzoyl-CoA + AMP + diphosphate
- FadM, 1,4-dihydroxy-2-naphthoyl-CoA hydrolase (COG0824; EC 3.1.2.28): ACJ67_RS13010 (WP_231587186.1, 135 aa)
  1,4-dihydroxy-2-naphthoyl-CoA + H2O = 1,4-dihydroxy-2-naphthoate + CoA + H(+)
Not found in this genome: MenF (COG1169), MenD (COG1165), MenC (COG1441), MenB (COG0447), MenA (COG1575), MqnA (COG1427), Add (COG1816), MtnN (COG0775), MqnD (COG2107)
